Secondary metabolism > terpenoids > carotenoid biosynthesis > carotenes > lycopene epsilon cyclase (LCY-e)
Oryza sativa Kitaake, MapMan bin assignment (PLAZA 5.0)

Identifier: 9.1.6.1.5
Parent bin: Secondary metabolism > terpenoids > carotenoid biosynthesis > carotenes

Genes assigned to this bin (1):
- OsKitaake01g219600
